# Coenzyme metabolism > tetrapyrrol biosynthesis > protoporphyrin IX formation > uroporphyrinogen III decarboxylase

Organism: Sorghum bicolor
Source: MapMan bin assignment (PLAZA 5.0)

Genes assigned to this bin (2):
- LOC8054902 (uroporphyrinogen decarboxylase 1, chloroplastic)
- LOC8082327 (uroporphyrinogen decarboxylase)

Identifier: 7.12.4.1
Parent bin: Coenzyme metabolism > tetrapyrrol biosynthesis > protoporphyrin IX formation
